# Protein biosynthesis > ribosome biogenesis > large ribosomal subunit (LSU) > LSU processome > pre-60S ribosomal subunit nuclear assembly > regulatory GTPase (NOG1)

Organism: Eucalyptus grandis
Source: MapMan bin assignment (PLAZA 5.0)

Genes assigned to this bin (1):
- LOC104450666 (nucleolar GTP-binding protein 1)

Identifier: 17.1.2.2.1.14
Parent bin: Protein biosynthesis > ribosome biogenesis > large ribosomal subunit (LSU) > LSU processome > pre-60S ribosomal subunit nuclear assembly
